Peptidoglycan biosynthesis in Duganella rivi

Class: Cell wall biogenesis. Proteins placed by automatic annotation (unreviewed entries).

Member: D-alanine--D-alanine ligase (EC 6.3.2.4). Genes: ddl (GTP45_03345, A0A7X4K9D0)
  2 D-alanine + ATP = D-alanyl-D-alanine + ADP + phosphate + H(+) [RHEA:11224]
Member: UDP-N-acetylmuramate dehydrogenase (EC 1.3.1.98). Genes: murB (GTP45_16150, A0A7X4KCM6)
  UDP-N-acetyl-alpha-D-muramate + NADP(+) = UDP-N-acetyl-3-O-(1-carboxyvinyl)-alpha-D-glucosamine + NADPH + H(+) [RHEA:12248]
Member: glutamate racemase (EC 5.1.1.3). Genes: murI (GTP45_02085, A0A7X4GLF7)
  L-glutamate = D-glutamate [RHEA:12813]
Member: UDP-N-acetylmuramoyl-L-alanine--D-glutamate ligase (EC 6.3.2.9). Genes: murD (GTP45_03365, A0A7X4KA95)
  UDP-N-acetyl-alpha-D-muramoyl-L-alanine + D-glutamate + ATP = UDP-N-acetyl-alpha-D-muramoyl-L-alanyl-D-glutamate + ADP + phosphate + H(+) [RHEA:16429]
Member: UDP-N-acetylglucosamine 1-carboxyvinyltransferase (EC 2.5.1.7). Genes: murA (GTP45_22485, A0A7X4GUV2)
  phosphoenolpyruvate + UDP-N-acetyl-alpha-D-glucosamine = UDP-N-acetyl-3-O-(1-carboxyvinyl)-alpha-D-glucosamine + phosphate [RHEA:18681]
Member: UDP-N-acetylmuramate--L-alanine ligase (EC 6.3.2.8). Genes: murC (GTP45_03350, A0A7X4KAF7)
  UDP-N-acetyl-alpha-D-muramate + L-alanine + ATP = UDP-N-acetyl-alpha-D-muramoyl-L-alanine + ADP + phosphate + H(+) [RHEA:23372]
Member: UDP-N-acetylmuramoyl-L-alanyl-D-glutamate--2,6-diaminopimelate ligase (EC 6.3.2.13). Genes: murE (GTP45_03380, A0A7X4GLX4)
  UDP-N-acetyl-alpha-D-muramoyl-L-alanyl-D-glutamate + meso-2,6-diaminopimelate + ATP = UDP-N-acetyl-alpha-D-muramoyl-L-alanyl-gamma-D-glutamyl-meso-2,6-diaminopimelate + ADP + phosphate + H(+) [RHEA:23676]
Member: peptidoglycan glycosyltransferase (EC 2.4.99.28). Genes: pbpC (GTP45_05610, A0A7X4GMP5), rodA (GTP45_04400, A0A7X4GN58), GTP45_12140 (A0A7X4GQB8), mtgA (GTP45_19310, A0A7X4GSQ8), GTP45_24985 (A0A7X4GWM0), ftsW (GTP45_03360, A0A7X4KA57), GTP45_02375 (A0A7X4KAV8)
  [GlcNAc-(1->4)-Mur2Ac(oyl-L-Ala-gamma-D-Glu-L-Lys-D-Ala-D-Ala)](n)-di-trans,octa-cis-undecaprenyl diphosphate + beta-D-GlcNAc-(1->4)-Mur2Ac(oyl-L-Ala-gamma-D-Glu-L-Lys-D-Ala-D-Ala)-di-trans,octa-cis-undecaprenyl diphosphate = [GlcNAc-(1->4)-Mur2Ac(oyl-L-Ala-gamma-D-Glu-L-Lys-D-Ala-D-Ala)](n+1)-di-trans,octa-cis-undecaprenyl diphosphate + di-trans,octa-cis-undecaprenyl diphosphate + H(+) [RHEA:23708]
Member: UDP-N-acetylmuramoyl-tripeptide--D-alanyl-D-alanine ligase (EC 6.3.2.10). Genes: murF (GTP45_03375, A0A7X4GLU6)
  D-alanyl-D-alanine + UDP-N-acetyl-alpha-D-muramoyl-L-alanyl-gamma-D-glutamyl-meso-2,6-diaminopimelate + ATP = UDP-N-acetyl-alpha-D-muramoyl-L-alanyl-gamma-D-glutamyl-meso-2,6-diaminopimeloyl-D-alanyl-D-alanine + ADP + phosphate + H(+) [RHEA:28374]
Member: phospho-N-acetylmuramoyl-pentapeptide-transferase (EC 2.7.8.13). Genes: mraY (GTP45_03370, A0A7X4GLY3)
  UDP-N-acetyl-alpha-D-muramoyl-L-alanyl-gamma-D-glutamyl-meso-2,6-diaminopimeloyl-D-alanyl-D-alanine + di-trans,octa-cis-undecaprenyl phosphate = di-trans,octa-cis-undecaprenyl diphospho-N-acetyl-alpha-D-muramoyl-L-alanyl-D-glutamyl-meso-2,6-diaminopimeloyl-D-alanyl-D-alanine + UMP [RHEA:28386]
Member: undecaprenyldiphospho-muramoylpentapeptide beta-N-acetylglucosaminyltransferase (EC 2.4.1.227). Genes: murG (GTP45_03355, A0A7X4KB27)
  di-trans,octa-cis-undecaprenyl diphospho-N-acetyl-alpha-D-muramoyl-L-alanyl-D-glutamyl-meso-2,6-diaminopimeloyl-D-alanyl-D-alanine + UDP-N-acetyl-alpha-D-glucosamine = di-trans,octa-cis-undecaprenyl diphospho-[N-acetyl-alpha-D-glucosaminyl-(1->4)]-N-acetyl-alpha-D-muramoyl-L-alanyl-D-glutamyl-meso-2,6-diaminopimeloyl-D-alanyl-D-alanine + UDP + H(+) [RHEA:31227]
Other members. Genes: ftsI (GTP45_03385, A0A7X4GNR8), GTP45_16405 (A0A7X4GTK7), GTP45_22955 (A0A7X4GV12), GTP45_26555 (A0A7X4GWF2), murJ (GTP45_00240, A0A7X4K9J4), mrdA (GTP45_04405, A0A7X4K9K8)
